Organism: Spirodela polyrhiza
Source: MapMan bin assignment (PLAZA 5.0)

Genes assigned to this bin (6):
Spipo23G0021600, Spipo22G0035200, Spipo22G0035300, Spipo3G0034000, Spipo29G0000700, Spipo6G0070800

MapMan bin: Carbohydrate metabolism > nucleotide sugar biosynthesis > UDP-D-xylose biosynthesis > UDP-D-glucuronic acid decarboxylase
Identifier: 3.13.5.1
Parent bin: Carbohydrate metabolism > nucleotide sugar biosynthesis > UDP-D-xylose biosynthesis
